Kaladp0071s0243 targets
Kalanchoe laxiflora, PlantRegMap

Method: promoter scan with the factor's binding motif, no further support

Genes with the motif in their promoter (432):
Kaladp0011s0463, Kaladp0779s0007, Kaladp0057s0088, Kaladp0033s0329, Kaladp0058s0015, Kaladp0050s0342, Kaladp0007s0018, Kaladp0011s0787, Kaladp0024s0307, Kaladp0018s0268, Kaladp0089s0022, Kaladp0131s0008, Kaladp0024s0809, Kaladp0091s0019, Kaladp0011s0380, Kaladp0044s0014, Kaladp0095s0248, Kaladp0101s0248, Kaladp0069s0089, Kaladp0095s0772, Kaladp0008s0162, Kaladp0081s0141, Kaladp0102s0005, Kaladp0060s0090, Kaladp0095s0079,
Kaladp0630s0046, Kaladp0072s0031, Kaladp0048s0094, Kaladp0033s0003, Kaladp0050s0203, Kaladp1129s0038, Kaladp0058s0663, Kaladp0809s0106, Kaladp0048s0656, Kaladp0020s0048, Kaladp0082s0170, Kaladp0037s0085, Kaladp0018s0274, Kaladp0094s0007, Kaladp0006s0034, Kaladp0798s0001, Kaladp0039s0260, Kaladp0001s0198, Kaladp1138s0002, Kaladp0076s0261, Kaladp0072s0079, Kaladp0033s0306, Kaladp0100s0065, Kaladp1145s0002, Kaladp0012s0061,
Kaladp0048s0653, Kaladp0101s0084, Kaladp0605s0002, Kaladp0024s0114, Kaladp0034s0172, Kaladp0032s0323, Kaladp0044s0043, Kaladp0674s0151, Kaladp0083s0032, Kaladp0101s0063, Kaladp0042s0297, Kaladp0039s0765, Kaladp0001s0049, Kaladp0055s0171, Kaladp0057s0089, Kaladp0053s0573, Kaladp0102s0039, Kaladp0076s0172, Kaladp0101s0310, Kaladp0043s0022, Kaladp0023s0005, Kaladp0015s0162, Kaladp0024s0886, Kaladp0003s0049, Kaladp0042s0141,
Kaladp0058s0159, Kaladp0039s0559, Kaladp0098s0149, Kaladp0060s0167, Kaladp0033s0230, Kaladp0091s0020, Kaladp0064s0147, Kaladp0092s0069, Kaladp0011s1171, Kaladp0008s0583, Kaladp0031s0151, Kaladp0043s0112, Kaladp0092s0097, Kaladp0016s0046, Kaladp1310s0016, Kaladp0515s0134, Kaladp0028s0004, Kaladp0095s0449, Kaladp0008s0888, Kaladp0027s0045, Kaladp0065s0005, Kaladp0095s0574, Kaladp0047s0101, Kaladp0019s0127, Kaladp0089s0097,
Kaladp0008s0766, Kaladp0074s0038, Kaladp1116s0002, Kaladp0076s0102, Kaladp0065s0020, Kaladp0016s0002, Kaladp0016s0085, Kaladp0008s0515, Kaladp0416s0003, Kaladp0016s0027, Kaladp0045s0362, Kaladp0094s0132, Kaladp0055s0453, Kaladp0081s0305, Kaladp0076s0214, Kaladp0084s0100, Kaladp0011s0488, Kaladp0042s0382, Kaladp0024s0793, Kaladp0011s0820, Kaladp0043s0226, Kaladp0058s0401, Kaladp0176s0002, Kaladp0085s0006, Kaladp0101s0150,
Kaladp0048s0485, Kaladp0032s0251, Kaladp0090s0030, Kaladp0067s0092, Kaladp1129s0019, Kaladp0091s0072, Kaladp0080s0014, Kaladp0093s0081, Kaladp0089s0073, Kaladp0034s0010, Kaladp0072s0028, Kaladp0955s0018, Kaladp0101s0251, Kaladp0050s0213, Kaladp0872s0020, Kaladp0081s0143, Kaladp0078s0012, Kaladp0001s0089, Kaladp0067s0141, Kaladp0047s0033, Kaladp0100s0039, Kaladp0152s0023, Kaladp0011s0419, Kaladp0008s0379, Kaladp0674s0052,
Kaladp0084s0037, Kaladp0031s0086, Kaladp0008s0903, Kaladp0045s0352, Kaladp0034s0137, Kaladp0014s0034, Kaladp0039s0302, Kaladp0048s0668, Kaladp0011s0368, Kaladp0055s0186, Kaladp0031s0090, Kaladp0073s0043, Kaladp0051s0006, Kaladp0071s0172, Kaladp0040s0425, Kaladp0101s0199, Kaladp0059s0332, Kaladp0011s0863, Kaladp0050s0061, Kaladp0064s0002, Kaladp0076s0334, Kaladp0052s0012, Kaladp0050s0142, Kaladp0008s0501, Kaladp0008s0889,
Kaladp0051s0088, Kaladp0007s0051, Kaladp0101s0055, Kaladp0050s0346, Kaladp0593s0001, Kaladp0055s0483, Kaladp0840s0031, Kaladp0011s1238, Kaladp0051s0101, Kaladp0047s0100, Kaladp0048s0626, Kaladp0011s0318, Kaladp0055s0244, Kaladp0011s0305, Kaladp0023s0089, Kaladp0068s0196, Kaladp0868s0008, Kaladp0089s0059, Kaladp0055s0289, Kaladp0060s0342, Kaladp0024s0583, Kaladp0060s0168, Kaladp0033s0081, Kaladp0078s0006, Kaladp0059s0331,
Kaladp0024s0401, Kaladp0046s0339, Kaladp0070s0003, Kaladp0351s0023, Kaladp0050s0249, Kaladp0053s0145, Kaladp0008s0065, Kaladp0032s0107, Kaladp0039s0488, Kaladp0087s0065, Kaladp0101s0224, Kaladp0002s0058, Kaladp0921s0002, Kaladp0095s0573, Kaladp0024s0941, Kaladp0064s0003, Kaladp0011s0424, Kaladp0011s0366, Kaladp0589s0009, Kaladp0033s0204, Kaladp0070s0125, Kaladp0039s0063, Kaladp0071s0359, Kaladp0008s0628, Kaladp0084s0072,
Kaladp0055s0023, Kaladp0024s0433, Kaladp0095s0318, Kaladp0045s0422, Kaladp0011s0678, Kaladp0055s0344, Kaladp0002s0009, Kaladp0008s0658, Kaladp0036s0016, Kaladp0972s0016, Kaladp0016s0106, Kaladp0045s0424, Kaladp1183s0003, Kaladp0015s0184, Kaladp0050s0250, Kaladp0040s0458, Kaladp0008s0218, Kaladp0040s0352, Kaladp0515s0203, Kaladp0011s1371, Kaladp0076s0062, Kaladp0082s0105, Kaladp0671s0021, Kaladp0011s0829, Kaladp0060s0463,
Kaladp0058s0145, Kaladp0055s0188, Kaladp0011s0578, Kaladp0011s0513, Kaladp0080s0130, Kaladp0039s0074, Kaladp0101s0253, Kaladp0001s0298, Kaladp0674s0105, Kaladp0018s0247, Kaladp0010s0025, Kaladp0050s0062, Kaladp0081s0277, Kaladp0095s0664, Kaladp0571s0004, Kaladp0087s0043, Kaladp0006s0117, Kaladp0008s0757, Kaladp0010s0178, Kaladp0651s0001, Kaladp0024s0921, Kaladp0674s0053, Kaladp0024s0961, Kaladp0095s0279, Kaladp0008s0514,
Kaladp0011s0511, Kaladp0068s0083, Kaladp0016s0207, Kaladp0055s0223, Kaladp0028s0025, Kaladp0055s0457, Kaladp0084s0036, Kaladp0056s0150, Kaladp0002s0107, Kaladp0080s0094, Kaladp0052s0020, Kaladp0457s0001, Kaladp0095s0579, Kaladp0020s0016, Kaladp0033s0018, Kaladp0040s0569, Kaladp0055s0304, Kaladp0076s0231, Kaladp0016s0240, Kaladp0085s0105, Kaladp0021s0003, Kaladp0040s0089, Kaladp0081s0341, Kaladp0018s0028, Kaladp0057s0029,
Kaladp0045s0465, Kaladp0034s0195, Kaladp0055s0356, Kaladp0095s0002, Kaladp0081s0222, Kaladp0020s0001, Kaladp0067s0306, Kaladp0050s0344, Kaladp0024s0735, Kaladp0093s0073, Kaladp0042s0142, Kaladp0076s0097, Kaladp0039s0107, Kaladp0024s0740, Kaladp0092s0050, Kaladp0046s0162, Kaladp0778s0006, Kaladp0058s0148, Kaladp0008s0554, Kaladp0039s0223, Kaladp0048s0103, Kaladp0912s0013, Kaladp0011s0156, Kaladp0039s0062, Kaladp0010s0047,
Kaladp0039s0426, Kaladp0669s0003, Kaladp0040s0021, Kaladp0036s0250, Kaladp0034s0169, Kaladp0056s0130, Kaladp0086s0017, Kaladp0007s0042, Kaladp1055s0002, Kaladp0030s0052, Kaladp0011s0630, Kaladp0076s0333, Kaladp0081s0232, Kaladp0024s0711, Kaladp0055s0285, Kaladp0075s0052, Kaladp0417s0003, Kaladp0066s0011, Kaladp0047s0007, Kaladp0018s0313, Kaladp0033s0265, Kaladp0064s0105, Kaladp0055s0303, Kaladp0058s0374, Kaladp1116s0003,
Kaladp0008s0582, Kaladp0048s0793, Kaladp0068s0156, Kaladp0011s0342, Kaladp0053s0248, Kaladp0011s0719, Kaladp0011s0889, Kaladp0101s0116, Kaladp0053s0630, Kaladp0064s0124, Kaladp0039s0188, Kaladp0048s0496, Kaladp0844s0007, Kaladp0018s0210, Kaladp0172s0002, Kaladp0065s0051, Kaladp0042s0298, Kaladp1115s0001, Kaladp0053s0560, Kaladp0747s0018, Kaladp0062s0082, Kaladp0011s0379, Kaladp0046s0282, Kaladp0554s0001, Kaladp0607s0031,
Kaladp0018s0038, Kaladp0011s0178, Kaladp1213s0003, Kaladp0070s0036, Kaladp0059s0165, Kaladp0053s0656, Kaladp0056s0042, Kaladp0050s0341, Kaladp0024s0349, Kaladp0131s0024, Kaladp0050s0122, Kaladp0191s0002, Kaladp0008s0623, Kaladp0076s0223, Kaladp0071s0050, Kaladp0048s0204, Kaladp0042s0338, Kaladp0053s0003, Kaladp0020s0198, Kaladp0036s0169, Kaladp0002s0012, Kaladp0046s0031, Kaladp0197s0004, Kaladp0039s0508, Kaladp0053s0424,
Kaladp0012s0084, Kaladp0095s0221, Kaladp0053s0093, Kaladp0083s0057, Kaladp0039s0090, Kaladp0081s0306, Kaladp0032s0388, Kaladp0095s0801, Kaladp0053s0169, Kaladp0008s0008, Kaladp0018s0103, Kaladp0055s0158, Kaladp0084s0076, Kaladp0060s0166, Kaladp0053s0014, Kaladp0047s0090, Kaladp0046s0018, Kaladp0048s0890, Kaladp0101s0222, Kaladp0080s0134, Kaladp0020s0003, Kaladp0058s0074, Kaladp0666s0047, Kaladp0012s0060, Kaladp0018s0082,
Kaladp0079s0012, Kaladp0098s0123, Kaladp0064s0168, Kaladp0050s0303, Kaladp0071s0218, Kaladp0476s0020, Kaladp0043s0062
